Protein biosynthesis > ribosome biogenesis > large ribosomal subunit (LSU) > LSU processome > pre-60S ribosomal subunit nuclear export > NOC export complexes > component NOC3
Helianthus annuus, MapMan bin assignment (PLAZA 5.0)

Identifier: 17.1.2.2.2.1.3
Parent bin: Protein biosynthesis > ribosome biogenesis > large ribosomal subunit (LSU) > LSU processome > pre-60S ribosomal subunit nuclear export > NOC export complexes

Genes assigned to this bin (1):
- HanXRQChr11g0335681
